A KEGG organism pathway
Organism: Saliniradius amylolyticus (Prokaryotes > Bacteria > other Gammaproteobacteria > Saliniradius)
Genes are placed on KEGG's reference pathway by orthology. The organism may not use every step.

[Reactions]
- L-Tyrosine => L-Tyrosyl-tRNA(Tyr). ATP + L-Tyrosine + tRNA(Tyr) <=> AMP + Diphosphate + L-Tyrosyl-tRNA(Tyr) (R02918, EC 6.1.1.1). Catalysed by tyrosyl-tRNA synthetase: yarS (HMF8227_00474).
- L-Alanine => L-Alanyl-tRNA. ATP + L-Alanine + tRNA(Ala) <=> AMP + Diphosphate + L-Alanyl-tRNA (R03038, EC 6.1.1.7). Catalysed by alanyl-tRNA synthetase: aarS (HMF8227_02059).
- L-Arginine => L-Arginyl-tRNA(Arg). ATP + L-Arginine + tRNA(Arg) <=> AMP + Diphosphate + L-Arginyl-tRNA(Arg) (R03646, EC 6.1.1.19). Catalysed by arginyl-tRNA synthetase: rarS (HMF8227_02044).
- L-Asparagine => L-Asparaginyl-tRNA(Asn). ATP + L-Asparagine + tRNA(Asn) <=> AMP + Diphosphate + L-Asparaginyl-tRNA(Asn) (R03648, EC 6.1.1.22). Catalysed by asparaginyl-tRNA synthetase: narS (HMF8227_01328).
- L-Cysteine => L-Cysteinyl-tRNA(Cys). ATP + L-Cysteine + tRNA(Cys) <=> AMP + Diphosphate + L-Cysteinyl-tRNA(Cys) (R03650, EC 6.1.1.16). Catalysed by cysteinyl-tRNA synthetase: carS (HMF8227_01941).
- L-Glutamine => Glutaminyl-tRNA. ATP + L-Glutamine + tRNA(Gln) <=> AMP + Diphosphate + Glutaminyl-tRNA (R03652, EC 6.1.1.18). Catalysed by glutaminyl-tRNA synthetase: qarS (HMF8227_01288).
- Glycine => Glycyl-tRNA(Gly). ATP + Glycine + tRNA(Gly) <=> AMP + Diphosphate + Glycyl-tRNA(Gly) (R03654, EC 6.1.1.14). Catalysed by glycyl-tRNA synthetase alpha chain: glyQ (HMF8227_00007); glycyl-tRNA synthetase beta chain: glyS (HMF8227_00006).
- L-Histidine => L-Histidyl-tRNA(His). ATP + L-Histidine + tRNA(His) <=> AMP + Diphosphate + L-Histidyl-tRNA(His) (R03655, EC 6.1.1.21). Catalysed by histidyl-tRNA synthetase: harS (HMF8227_02246).
- L-Isoleucine => L-Isoleucyl-tRNA(Ile). ATP + L-Isoleucine + tRNA(Ile) <=> AMP + Diphosphate + L-Isoleucyl-tRNA(Ile) (R03656, EC 6.1.1.5). Catalysed by isoleucyl-tRNA synthetase: iarS (HMF8227_02220).
- L-Leucine => L-Leucyl-tRNA. ATP + L-Leucine + tRNA(Leu) <=> AMP + Diphosphate + L-Leucyl-tRNA (R03657, EC 6.1.1.4). Catalysed by leucyl-tRNA synthetase: larS (HMF8227_00961).
- L-Lysine => L-Lysyl-tRNA. ATP + L-Lysine + tRNA(Lys) <=> AMP + Diphosphate + L-Lysyl-tRNA (R03658, EC 6.1.1.6). Catalysed by lysyl-tRNA synthetase, class II: karS (HMF8227_00767).
- L-Methionine => L-Methionyl-tRNA. ATP + L-Methionine + tRNA(Met) <=> AMP + Diphosphate + L-Methionyl-tRNA (R03659, EC 6.1.1.10). Catalysed by methionyl-tRNA synthetase: marS (HMF8227_01053).
- L-Methionyl-tRNA + 10-Formyltetrahydrofolate <=> Tetrahydrofolate + N-Formylmethionyl-tRNA (R03940, EC 2.1.2.9). Catalysed by methionyl-tRNA formyltransferase: HMF8227_00022.
- L-Phenylalanine => L-Phenylalanyl-tRNA(Phe). ATP + L-Phenylalanine + tRNA(Phe) <=> AMP + Diphosphate + L-Phenylalanyl-tRNA(Phe) (R03660, EC 6.1.1.20). Catalysed by phenylalanyl-tRNA synthetase alpha chain: pheS (HMF8227_01354); phenylalanyl-tRNA synthetase beta chain: pheT (HMF8227_01355).
- L-Proline => L-Prolyl-tRNA(Pro). ATP + L-Proline + tRNA(Pro) <=> AMP + Diphosphate + L-Prolyl-tRNA(Pro) (R03661, EC 6.1.1.15). Catalysed by prolyl-tRNA synthetase: HMF8227_02132.
- L-Serine => L-Seryl-tRNA(Ser). ATP + L-Serine + tRNA(Ser) <=> AMP + Diphosphate + L-Seryl-tRNA(Ser) (R03662, EC 6.1.1.11). Catalysed by seryl-tRNA synthetase: sarS (HMF8227_01531).
- L-Threonine => L-Threonyl-tRNA(Thr). ATP + L-Threonine + tRNA(Thr) <=> AMP + Diphosphate + L-Threonyl-tRNA(Thr) (R03663, EC 6.1.1.3). Catalysed by threonyl-tRNA synthetase: tarS (HMF8227_01349).
- L-Tryptophan => L-Tryptophanyl-tRNA(Trp). ATP + L-Tryptophan + tRNA(Trp) <=> AMP + Diphosphate + L-Tryptophanyl-tRNA(Trp) (R03664, EC 6.1.1.2). Catalysed by tryptophanyl-tRNA synthetase: warS (HMF8227_02741).
- L-Valine => L-Valyl-tRNA(Val). ATP + L-Valine + tRNA(Val) <=> AMP + Diphosphate + L-Valyl-tRNA(Val) (R03665, EC 6.1.1.9). Catalysed by valyl-tRNA synthetase: varS (HMF8227_02703).
- L-Aspartate => L-Aspartyl-tRNA(Asp). tRNA(Asp) + L-Aspartate + ATP <=> L-Aspartyl-tRNA(Asp) + Diphosphate + AMP (R05577, EC 6.1.1.12). Catalysed by aspartyl-tRNA synthetase: darS (HMF8227_01859).
- L-Glutamate => L-Glutamyl-tRNA(Glu). tRNA(Glu) + L-Glutamate + ATP <=> L-Glutamyl-tRNA(Glu) + Diphosphate + AMP (R05578, EC 6.1.1.17). Catalysed by glutamyl-tRNA synthetase: earS (HMF8227_01106).
- L-Serine => L-Seryl-tRNA(Sec). ATP + L-Serine + tRNA(Sec) <=> AMP + Diphosphate + L-Seryl-tRNA(Sec) (R08218, EC 6.1.1.11). Catalysed by seryl-tRNA synthetase: sarS.

[Other genes on the map]
- HMF8227_00034: tRNA-Ala [K14218]
- HMF8227_00412: tRNA-Ala [K14218]
- HMF8227_01107: tRNA-Ala [K14218]
- HMF8227_02016: tRNA-Ala [K14218]
- HMF8227_02192: tRNA-Ala [K14218]
- HMF8227_00821: tRNA-Arg [K14219]
- HMF8227_02055: tRNA-Arg [K14219]
- HMF8227_02056: tRNA-Arg [K14219]
- HMF8227_02123: tRNA-Arg [K14219]
- HMF8227_02868: tRNA-Arg [K14219]
- HMF8227_00944: tRNA-Asn [K14220]
- HMF8227_00945: tRNA-Asn [K14220]
- HMF8227_01376: tRNA-Asp [K14221]
- HMF8227_01377: tRNA-Asp [K14221]
- HMF8227_01378: tRNA-Asp [K14221]
- HMF8227_01254: tRNA-Cys [K14222]
- HMF8227_00999: tRNA-Gln [K14223]
- HMF8227_01000: tRNA-Gln [K14223]
- HMF8227_01108: tRNA-Glu [K14224]
- HMF8227_01109: tRNA-Glu [K14224]
- HMF8227_00421: tRNA-Gly [K14225]
- HMF8227_01253: tRNA-Gly [K14225]
- HMF8227_02781: tRNA-Gly [K14225]
- HMF8227_02782: tRNA-Gly [K14225]
- HMF8227_02122: tRNA-His [K14226]
- HMF8227_00035: tRNA-Ile [K14227]
- HMF8227_00413: tRNA-Ile [K14227]
- HMF8227_02017: tRNA-Ile [K14227]
- HMF8227_02191: tRNA-Ile [K14227]
- HMF8227_00018: tRNA-Leu [K14228]
- HMF8227_01001: tRNA-Leu [K14228]
- HMF8227_01035: tRNA-Leu [K14228]
- HMF8227_01255: tRNA-Leu [K14228]
- HMF8227_02696: tRNA-Leu [K14228]
- HMF8227_01845: tRNA-Lys [K14229]
- HMF8227_01846: tRNA-Lys [K14229]
- HMF8227_01002: tRNA-Met [K14230]
- HMF8227_01078: tRNA-Met [K14230]
- HMF8227_02319: tRNA-Met [K14230]
- HMF8227_00308: tRNA-Phe [K14231]
- HMF8227_01057: tRNA-Pro [K14232]
- HMF8227_02124: tRNA-Pro [K14232]
- HMF8227_01524: tRNA-Ser [K14233]
- HMF8227_01843: tRNA-Ser [K14233]
- HMF8227_02057: tRNA-Ser [K14233]
- HMF8227_00419: tRNA-Thr [K14234]
- HMF8227_00422: tRNA-Thr [K14234]
- HMF8227_00426: tRNA-Trp [K14235]
- HMF8227_02050: tRNA-Trp [K14235]
- HMF8227_00420: tRNA-Tyr [K14236]
- HMF8227_01104: tRNA-Val [K14237]
- HMF8227_01105: tRNA-Val [K14237]
- HMF8227_01627: tRNA-Val [K14237]

The pathway described above: Aminoacyl-tRNA biosynthesis - Saliniradius amylolyticus
KEGG pathway salh00970
Class: Genetic Information Processing > Translation
